One subsystem of EMBL GEMs Parasaccharibacter apium G7 7 3c, a genome-scale metabolic model of Parasaccharibacter apium G7 7 3c: 6 reactions and 4 genes.
The model file names no subsystems; reactions are grouped by the subsystem or pathway that their identifiers have in BiGG, VMH, KEGG or MetaCyc, so a group may be only a fragment of its pathway.

- 2-Oxoglutarate + L-Glutamine + 2 H+ + 2 Reduced ferredoxin → 2 L-Glutamate + 2 Oxidized ferredoxin in the cytosol. L-glutamate ferredoxin oxidoreductase (EC 1.4.7.1), encoded by WP_081563456.1.
- CO2 + 5,10-Methylenetetrahydrofolate + Nicotinamide adenine dinucleotide - reduced + Ammonium → Glycine + Nicotinamide adenine dinucleotide + 5,6,7,8-Tetrahydrofolate in the cytosol. GLYCL 2 (EC 2.1.2.10), encoded by WP_043559203.1.
- CO2 + H2O ⇌ Carbonic acid in the cytosol. Carboxylic acid dissociation, encoded by WP_043560716.1.
- Menaquinol 8 [cytosol] + Nitrate [periplasm] → Menaquinone 8 [cytosol] + H2O [periplasm] + Nitrite [periplasm]. Nitrate reductase (Menaquinol-8) (periplasm) (EC 1.7.99.4), no gene assigned.
- Nicotinamide adenine dinucleotide - reduced + 2 Nitric oxide + 2 O2 → H+ + Nicotinamide adenine dinucleotide + 2 Nitrate in the cytosol. Nitric oxide dioxygenase (EC 1.14.12.17), encoded by WP_081563085.1.
- Nicotinamide adenine dinucleotide phosphate - reduced + 2 Nitric oxide + 2 O2 → H+ + Nicotinamide adenine dinucleotide phosphate + 2 Nitrate in the cytosol. Nitric oxide dioxygenase (EC 1.14.12.17), encoded by WP_081563085.1.

Genes: WP_081563456.1, WP_043559203.1, WP_043560716.1, WP_081563085.1

Subsystem: Nitrogen metabolism